A KEGG organism pathway
Organism: Cytobacillus gottheilii (Prokaryotes > Bacteria > Bacilli > Cytobacillus)
Derived from the reference map by orthology, which does not show that the pathway is active here.
Only part of this genome's gene assignments is listed here.

[Reactions]
* 4-Methylcatechol => 2-Hydroxy-5-methyl-cis,cis-muconic semialdehyde. 4-Methylcatechol + Oxygen <=> 2-Hydroxy-5-methyl-cis,cis-muconic semialdehyde (R05295, EC 1.13.11.2). Catalysed by catechol 2,3-dioxygenase: J1899_01685.
* 2-Hydroxy-5-methyl-cis,cis-muconate <=> 2-Oxo-5-methyl-cis-muconate (R05389, EC 5.3.2.6). Catalysed by 4-oxalocrotonate tautomerase: J1899_21155.
* 2,3-Dihydroxytoluene => 2-Hydroxy-6-keto-2,4-heptadienoate. 2,3-Dihydroxytoluene + Oxygen <=> 2-Hydroxy-6-keto-2,4-heptadienoate (R04089, EC 1.13.11.2). Catalysed by catechol 2,3-dioxygenase: J1899_01685.

Name of this pathway: Xylene degradation - Cytobacillus gottheilii
KEGG pathway cgot00622
Class: Metabolism > Xenobiotics biodegradation and metabolism
